A KEGG organism pathway
Organism: Dissulfurispira thermophila (Prokaryotes > Bacteria > Nitrospirota > Dissulfurispira)
Projected from a reference pathway through KEGG orthologs, so not all of it need apply to this organism.

[Reaction sequence 1]
1) L-Glutamate => L-Glutamyl 5-phosphate. ATP + L-Glutamate <=> ADP + L-Glutamyl 5-phosphate (R00239, EC 2.7.2.11). Catalysed by glutamate 5-kinase: proB (JZK55_10490).
2) L-Glutamyl 5-phosphate => L-Glutamate 5-semialdehyde. L-Glutamate 5-semialdehyde + Orthophosphate + NADP+ <=> L-Glutamyl 5-phosphate + NADPH + H+ (R03313, EC 1.2.1.41). Catalysed by glutamate-5-semialdehyde dehydrogenase: proA (JZK55_20120).
3) L-Glutamate 5-semialdehyde <=> (S)-1-Pyrroline-5-carboxylate. L-Glutamate 5-semialdehyde <=> (S)-1-Pyrroline-5-carboxylate + H2O (R03314). Non-enzymatic.
4) (S)-1-Pyrroline-5-carboxylate <=> L-Proline. L-Proline + NADP+ <=> (S)-1-Pyrroline-5-carboxylate + NADPH + H+ (R01251, EC 1.5.1.2). Catalysed by pyrroline-5-carboxylate reductase: proC (JZK55_23030).

[Reaction sequence 2 (genes listed for only part of it)]
1) L-Arginine => Agmatine. Reaction R00566. No gene is listed for this step.
2) Agmatine => Putrescine. Reaction R01157. No gene is listed for this step.
3) New starting compound: S-Adenosyl-L-methionine => S-Adenosylmethioninamine. S-Adenosyl-L-methionine + H+ <=> S-Adenosylmethioninamine + CO2 (R00178, EC 4.1.1.50). Catalysed by S-adenosylmethionine decarboxylase: speH (JZK55_00840).
4) S-Adenosylmethioninamine + Putrescine => Spermidine. S-Adenosylmethioninamine + Putrescine <=> 5'-Methylthioadenosine + Spermidine (R01920, EC 2.5.1.16). Catalysed by spermidine synthase: speE_1 (JZK55_00850), speE_2 (JZK55_21090).

[Further reactions]
  (S)-1-Pyrroline-5-carboxylate <=> L-Proline. L-Proline + NAD+ <=> (S)-1-Pyrroline-5-carboxylate + NADH + H+ (R01248, EC 1.5.1.2). Catalysed by pyrroline-5-carboxylate reductase: proC.
  L-Ornithine => Putrescine. L-Ornithine <=> Putrescine + CO2 (R00670, EC 4.1.1.17). Catalysed by ornithine decarboxylase: JZK55_21100.
  L-1-Pyrroline-3-hydroxy-5-carboxylate => Hydroxyproline. Hydroxyproline + NAD+ <=> L-1-Pyrroline-3-hydroxy-5-carboxylate + NADH + H+ (R03291, EC 1.5.1.2). Catalysed by pyrroline-5-carboxylate reductase: proC.
  L-1-Pyrroline-3-hydroxy-5-carboxylate => Hydroxyproline. Hydroxyproline + NADP+ <=> L-1-Pyrroline-3-hydroxy-5-carboxylate + NADPH + H+ (R03293, EC 1.5.1.2). Catalysed by pyrroline-5-carboxylate reductase: proC.
  L-erythro-4-Hydroxyglutamate => (4R)-4-Hydroxy-2-oxoglutarate. L-erythro-4-Hydroxyglutamate + 2-Oxoglutarate <=> (4R)-4-Hydroxy-2-oxoglutarate + L-Glutamate (R05052, EC 2.6.1.1). Catalysed by aspartate aminotransferase: JZK55_16380.

The pathway described above: Arginine and proline metabolism - Dissulfurispira thermophila
KEGG pathway dtp00330
Class: Metabolism > Amino acid metabolism

[Modules complete in this genome]
  Proline biosynthesis, glutamate => proline (M00015)
